Thiamine diphosphate biosynthesis in Nitrospira lenta

Class: Cofactor biosynthesis. Proteins placed by automatic annotation (unreviewed entries).

Sub-pathway: thiamine phosphate from 4-amino-2-methyl-5-diphosphomethylpyrimidine and 4-methyl-5-(2-phosphoethyl)-thiazole
Step 1 of 1: thiamine phosphate synthase (EC 2.5.1.3). Genes: thiE (NITLEN_40147, A0A330L9Y8)
  4-methyl-5-(2-phosphooxyethyl)-thiazole + 4-amino-2-methyl-5-(diphosphooxymethyl)pyrimidine + H(+) = thiamine phosphate + diphosphate [RHEA:22328]
  2-(2-carboxy-4-methylthiazol-5-yl)ethyl phosphate + 4-amino-2-methyl-5-(diphosphooxymethyl)pyrimidine + 2 H(+) = thiamine phosphate + CO2 + diphosphate [RHEA:47848]
  2-[(2R,5Z)-2-carboxy-4-methylthiazol-5(2H)-ylidene]ethyl phosphate + 4-amino-2-methyl-5-(diphosphooxymethyl)pyrimidine + 2 H(+) = thiamine phosphate + CO2 + diphosphate [RHEA:47844]
Step 1 of 1: thiamine phosphate synthase (EC 2.5.1.3). Genes: thiE (NITLEN_60069, A0A330L8T2)
  2-[(2R,5Z)-2-carboxy-4-methylthiazol-5(2H)-ylidene]ethyl phosphate + 4-amino-2-methyl-5-(diphosphooxymethyl)pyrimidine + 2 H(+) = thiamine phosphate + CO2 + diphosphate [RHEA:47844]
  2-(2-carboxy-4-methylthiazol-5-yl)ethyl phosphate + 4-amino-2-methyl-5-(diphosphooxymethyl)pyrimidine + 2 H(+) = thiamine phosphate + CO2 + diphosphate [RHEA:47848]
  4-methyl-5-(2-phosphooxyethyl)-thiazole + 4-amino-2-methyl-5-(diphosphooxymethyl)pyrimidine + H(+) = thiamine phosphate + diphosphate [RHEA:22328]

Sub-pathway: thiamine diphosphate from thiamine phosphate
Step 1 of 1: thiamine-phosphate kinase (EC 2.7.4.16). Genes: thiL (NITLEN_40136, A0A330L727)
  thiamine phosphate + ATP = thiamine diphosphate + ADP [RHEA:15913]

Not placed at a step:
Member: tRNA uracil 4-sulfurtransferase (EC 2.8.1.4). Genes: thiI (NITLEN_10371, A0A330L0J8)
  [ThiI sulfur-carrier protein]-S-sulfanyl-L-cysteine + a uridine in tRNA + 2 reduced [2Fe-2S]-[ferredoxin] + ATP + H(+) = [ThiI sulfur-carrier protein]-L-cysteine + a 4-thiouridine in tRNA + 2 oxidized [2Fe-2S]-[ferredoxin] + AMP + diphosphate [RHEA:24176]
  [ThiS sulfur-carrier protein]-C-terminal Gly-Gly-AMP + S-sulfanyl-L-cysteinyl-[cysteine desulfurase] + AH2 = [ThiS sulfur-carrier protein]-C-terminal-Gly-aminoethanethioate + L-cysteinyl-[cysteine desulfurase] + A + AMP + 2 H(+) [RHEA:43340]
Member: phosphomethylpyrimidine synthase (EC 4.1.99.17). Genes: thiC (NITLEN_10413, A0A330L1Y0)
  5-amino-1-(5-phospho-beta-D-ribosyl)imidazole + S-adenosyl-L-methionine = 4-amino-2-methyl-5-(phosphooxymethyl)pyrimidine + CO + 5'-deoxyadenosine + formate + L-methionine + 3 H(+) [RHEA:24840]
Member: thiazole synthase (EC 2.8.1.10). Genes: thiG (NITLEN_40149, A0A330L7I7)
  [ThiS sulfur-carrier protein]-C-terminal-Gly-aminoethanethioate + 2-iminoacetate + 1-deoxy-D-xylulose 5-phosphate = [ThiS sulfur-carrier protein]-C-terminal Gly-Gly + 2-[(2R,5Z)-2-carboxy-4-methylthiazol-5(2H)-ylidene]ethyl phosphate + 2 H2O + H(+) [RHEA:26297]
Member: aminopyrimidine aminohydrolase (EC 3.5.99.2). Genes: NITLEN_10289 (A0A330L1W3)
  4-amino-5-aminomethyl-2-methylpyrimidine + H2O = 4-amino-5-hydroxymethyl-2-methylpyrimidine + NH4(+) [RHEA:31799]
  thiamine + H2O = 5-(2-hydroxyethyl)-4-methylthiazole + 4-amino-5-hydroxymethyl-2-methylpyrimidine + H(+) [RHEA:17509]
Member: sulfide-dependent adenosine diphosphate thiazole synthase (EC 2.4.2.59). Genes: thi4 (NITLEN_10414, A0A330L0P0)
  hydrogen sulfide + glycine + NAD(+) = ADP-5-ethyl-4-methylthiazole-2-carboxylate + nicotinamide + 3 H2O + H(+) [RHEA:55704]
